Riboflavin biosynthesis in Azoarcus indigens

Class: Cofactor biosynthesis. Proteins placed by automatic annotation (unreviewed entries).

Sub-pathway: 2-hydroxy-3-oxobutyl phosphate from D-ribulose 5-phosphate
Step 1 of 1: 3,4-dihydroxy-2-butanone-4-phosphate synthase (EC 4.1.99.12). Genes: ribB (C7389_13822, A0A4R6DGK1), ribB (C7389_12932, A0A4R6DMM7)
  D-ribulose 5-phosphate = (2S)-2-hydroxy-3-oxobutyl phosphate + formate + H(+) [RHEA:18457]

Sub-pathway: 5-amino-6-(D-ribitylamino)uracil from GTP
Step 2 of 4: diaminohydroxyphosphoribosylaminopyrimidine deaminase (EC 3.5.4.26); 5-amino-6-(5-phosphoribosylamino)uracil reductase (EC 1.1.1.193). Genes: C7389_11995 (A0A4R6DR70)
  2,5-diamino-6-hydroxy-4-(5-phosphoribosylamino)-pyrimidine + H2O + H(+) = 5-amino-6-(5-phospho-D-ribosylamino)uracil + NH4(+) [RHEA:21868]
  5-amino-6-(5-phospho-D-ribitylamino)uracil + NADP(+) = 5-amino-6-(5-phospho-D-ribosylamino)uracil + NADPH + H(+) [RHEA:17845]

Sub-pathway: riboflavin from 2-hydroxy-3-oxobutyl phosphate and 5-amino-6-(D-ribitylamino)uracil
Step 1 of 2: 6,7-dimethyl-8-ribityllumazine synthase (EC 2.5.1.78). Genes: ribH (C7389_13823, A0A4R6DI57)
  (2S)-2-hydroxy-3-oxobutyl phosphate + 5-amino-6-(D-ribitylamino)uracil = 6,7-dimethyl-8-(1-D-ribityl)lumazine + phosphate + 2 H2O + H(+) [RHEA:26152]

Not placed at a step:
Other members. Genes: C7389_111110 (A0A4R6DWJ7)
